Protein biosynthesis > organelle machinery > plastidial ribosome > large ribosomal subunit proteome > component psRPL19
Quercus lobata, MapMan bin assignment (PLAZA 5.0)

Identifier: 17.7.2.1.17
Parent bin: Protein biosynthesis > organelle machinery > plastidial ribosome > large ribosomal subunit proteome

Genes assigned to this bin (1):
- LOC115972102 (50S ribosomal protein L19, chloroplastic)
